Pyrroloquinoline quinone biosynthesis in Saccharopolyspora erythraea NRRL 2338

Class: Cofactor biosynthesis. Proteins placed by automatic annotation (unreviewed entries).

Member: pyrroloquinoline-quinone synthase (EC 1.3.3.11). Genes: pqqC (SACE_4446, A4FI40)
  6-(2-amino-2-carboxyethyl)-7,8-dioxo-1,2,3,4,7,8-hexahydroquinoline-2,4-dicarboxylate + 3 O2 = pyrroloquinoline quinone + 2 H2O2 + 2 H2O + H(+) [RHEA:10692]
Member: PqqA peptide cyclase (EC 1.21.98.4). Genes: pqqE (SACE_4425, A4FI19)
  [PQQ precursor protein] + S-adenosyl-L-methionine = E-Y cross-linked-[PQQ precursor protein] + 5'-deoxyadenosine + L-methionine + H(+) [RHEA:56836]
Other members. Genes: SACE_4423 (A4FI17), SACE_4424 (A4FI18), pqqB (SACE_4447, A4FI41), SACE_4448 (A4FI42)
